# Proteasome - Tomitella fengzijianii
KEGG pathway toy03050
Organism: Tomitella fengzijianii (Prokaryotes > Bacteria > Actinomycetota > Tomitella)
Derived from the reference map by orthology, which does not show that the pathway is active here.
Class: Genetic Information Processing > Folding, sorting and degradation

## Genes
arc (FO059_08655): proteasome ATPase [K13527]
prcA (FO059_08635): proteasome subunit alpha [K03432; EC 3.4.25.1]
prcB (FO059_08640): proteasome subunit beta [K03433; EC 3.4.25.1]
